EMBL GEMs Fervidobacterium pennivorans DSM 9078: Starch metabolism
Organism: Fervidobacterium pennivorans DSM 9078
3 reactions and 2 genes.
The model file names no subsystems; reactions are grouped by the subsystem or pathway that their identifiers have in BiGG, VMH, KEGG or MetaCyc, so a group may be only a fragment of its pathway.

1. Starch hydrolysis by alpha-1,4-amylase and alpha-1,6 pullulanase (AMYe)
   499 H2O + Starch n=1200 repeat units (300 repeat units amylose, 900 repeat units amylopectin, corresponds to potatoe starch) → 100 D-Glucose + 100 Maltose + 300 Maltotriose  (extracellular space)
   Genes: WP_014451963.1 and WP_041263510.1

2. Amylose hydrolysis by alpha-1,4-amylase (AMYLe)
   199 H2O + Amylose (n=300 repeat units, alpha-1,4-glc) → 100 D-Glucose + 100 Maltose  (extracellular space)
   Genes: WP_014451963.1

3. Pullulane hydrolysis by alpha-1,6 pullulanase and ? (PULLe)
   399 H2O + Pullulan (n=1200 repeat units, alpha-1,4 and alph-1,6 bounds) → 400 Maltotriose  (extracellular space)
   Genes: WP_041263510.1